Organism: Marchantia polymorpha
Source: MapMan bin assignment (MapMan store resource 538)

Genes assigned to this bin (2):
- mapoly0003s0311
- mapoly0004s0252

MapMan bin: Protein homeostasis > ubiquitin-proteasome system > ubiquitin-fold protein deconjugation > ubiquitin deconjugation > UBP deubiquitinase activities > deubiquitinase (UBP5/8-11)
Identifier: 19.2.3.1.1.3
Parent bin: Protein homeostasis > ubiquitin-proteasome system > ubiquitin-fold protein deconjugation > ubiquitin deconjugation > UBP deubiquitinase activities
